EMBL GEMs Parageobacillus caldoxylosilyticus NBRC 107762: Butanoate metabolism
Organism: Parageobacillus caldoxylosilyticus NBRC 107762
4 reactions and 5 genes.
The model file names no subsystems; reactions are grouped by the subsystem or pathway that their identifiers have in BiGG, VMH, KEGG or MetaCyc, so a group may be only a fragment of its pathway.

1. R R  butanediol dehydrogenase (BTDD_RR), EC 1.1.1.4
   NAD+ + R R 2 3 Butanediol <=> H+ + NADH + R Acetoin  (cytosol)
   Genes: WP_042411135.1

2. Butyrate kinase (BUTKr), EC 2.7.2.7
   ATP + Butyrate (n-C4:0) => ADP + Butanoyl phosphate  (cytosol)
   Genes: WP_017435231.1

3. Phosphate butyryltransferase (PBUTT), EC 2.3.1.19
   Butanoyl-CoA + Phosphate <=> CoA + Butanoyl phosphate  (cytosol)
   Genes: WP_017435229.1 or WP_042406861.1

4. HCO3 equilibration reaction (HCO3E), EC 4.2.1.1
   CO2 + H2O <=> H+ + Bicarbonate  (cytosol)
   Genes: BV455_RS19480 [WP_042411241_1] (can also be spontaneous)